Pathway: Ubiquinone and other terpenoid-quinone biosynthesis - Gryllotalpicola protaetiae
KEGG pathway gry00130
Organism: Gryllotalpicola protaetiae (Prokaryotes > Bacteria > Actinomycetota > Gryllotalpicola)
The steps and any description are KEGG's general ones. This genome's genes are matched to them by orthology.
Only part of this genome's gene assignments is listed here.
Class: Metabolism > Metabolism of cofactors and vitamins

Ubiquinone (UQ), also called coenzyme Q, and plastoquinone (PQ) are electron carriers in oxidative phosphorylation and photosynthesis, respectively. The quinoid nucleus of ubiquinone is derived from the shikimate pathway; 4-hydroxybenzoate is directly formed from chorismate in bacteria, while it can be formed from either chorismate or tyrosine in yeast. The following biosynthesis of terpenoid moiety involves reactions of prenylation, decarboxylation, and three hydroxylations alternating with three methylations. The order of these reactions are somewhat different between bacteria and yeast. Phylloquinone (vitamin K1), menaquinone (vitamin K2), and tocopherol (vitamin E) are fat-soluble vitamins. Phylloquinone is a compound present in all photosynthetic plants serving as a cofactor for photosystem I-mediated electron transport. Menaquinone is an obligatory component of the electron-transfer pathway in bacteria.

Reactions
  Isochorismate => 2-Succinyl-5-enolpyruvyl-6-hydroxy-3-cyclohexene-1-carboxylate. Isochorismate + 2-Oxoglutarate <=> 2-Succinyl-5-enolpyruvyl-6-hydroxy-3-cyclohexene-1-carboxylate + CO2 (R08165, EC 2.2.1.9). Catalysed by 2-succinyl-5-enolpyruvyl-6-hydroxy-3-cyclohexene-1-carboxylate synthase: menD (D7I44_10080).
  2-Succinylbenzoyl-CoA <=> 1,4-Dihydroxy-2-naphthoyl-CoA. 2-Succinylbenzoyl-CoA <=> 1,4-Dihydroxy-2-naphthoyl-CoA + H2O (R07263, EC 4.1.3.36). Catalysed by naphthoate synthase: D7I44_10045.
  2-Methoxy-6-all-trans-polyprenyl-1,4-benzoquinol => 5-Methoxy-2-methyl-3-(all-trans-polyprenyl)benzene-1,4-diol. S-Adenosyl-L-methionine + 2-Methoxy-6-all-trans-polyprenyl-1,4-benzoquinol <=> S-Adenosyl-L-homocysteine + 5-Methoxy-2-methyl-3-(all-trans-polyprenyl)benzene-1,4-diol (R09737, EC 2.1.1.201). Catalysed by demethylmenaquinone methyltransferase / 2-methoxy-6-polyprenyl-1,4-benzoquinol methylase: D7I44_10090.
  Demethylmenaquinol => Menaquinol. Demethylmenaquinol + S-Adenosyl-L-methionine <=> Menaquinol + S-Adenosyl-L-homocysteine (R09736, EC 2.1.1.163). Catalysed by demethylmenaquinone methyltransferase / 2-methoxy-6-polyprenyl-1,4-benzoquinol methylase: D7I44_10090.
  2-Polyprenyl-6-methoxy-1,4-benzoquinone + S-Adenosyl-L-methionine <=> 2-Polyprenyl-3-methyl-6-methoxy-1,4-benzoquinone + S-Adenosyl-L-homocysteine (R08774). Catalysed by demethylmenaquinone methyltransferase / 2-methoxy-6-polyprenyl-1,4-benzoquinol methylase: D7I44_10090.
